A KEGG organism pathway
Organism: Corynebacterium glucuronolyticum (Prokaryotes > Bacteria > Actinomycetota > Corynebacterium)
Derived from the reference map by orthology, which does not show that the pathway is active here.

[Reactions]
- L-Tyrosine => L-Tyrosyl-tRNA(Tyr). ATP + L-Tyrosine + tRNA(Tyr) <=> AMP + Diphosphate + L-Tyrosyl-tRNA(Tyr) (R02918, EC 6.1.1.1). Catalysed by tyrosyl-tRNA synthetase: I6J20_04130.
- L-Alanine => L-Alanyl-tRNA. ATP + L-Alanine + tRNA(Ala) <=> AMP + Diphosphate + L-Alanyl-tRNA (R03038, EC 6.1.1.7). Catalysed by alanyl-tRNA synthetase: alaS (I6J20_03115).
- L-Arginine => L-Arginyl-tRNA(Arg). ATP + L-Arginine + tRNA(Arg) <=> AMP + Diphosphate + L-Arginyl-tRNA(Arg) (R03646, EC 6.1.1.19). Catalysed by arginyl-tRNA synthetase: I6J20_05100.
- L-Asparaginyl-tRNA(Asn) => L-Aspartyl-tRNA(Asn). L-Asparaginyl-tRNA(Asn) + L-Glutamate + Orthophosphate + ADP <=> L-Aspartyl-tRNA(Asn) + L-Glutamine + ATP + H2O (R04212, EC 6.3.5.6). Catalysed by aspartyl-tRNA(Asn)/glutamyl-tRNA(Gln) amidotransferase subunit A: gatA (I6J20_04725); aspartyl-tRNA(Asn)/glutamyl-tRNA(Gln) amidotransferase subunit B: gatB (I6J20_04670); aspartyl-tRNA(Asn)/glutamyl-tRNA(Gln) amidotransferase subunit C: gatC (I6J20_04730).
- L-Cysteine => L-Cysteinyl-tRNA(Cys). ATP + L-Cysteine + tRNA(Cys) <=> AMP + Diphosphate + L-Cysteinyl-tRNA(Cys) (R03650, EC 6.1.1.16). Catalysed by cysteinyl-tRNA synthetase: I6J20_12010, I6J20_12120.
- Glutaminyl-tRNA => L-Glutamyl-tRNA(Gln). Glutaminyl-tRNA + L-Glutamate + Orthophosphate + ADP <=> L-Glutamyl-tRNA(Gln) + L-Glutamine + ATP + H2O (R03905, EC 6.3.5.7). Catalysed by aspartyl-tRNA(Asn)/glutamyl-tRNA(Gln) amidotransferase subunit A: gatA; aspartyl-tRNA(Asn)/glutamyl-tRNA(Gln) amidotransferase subunit B: gatB; aspartyl-tRNA(Asn)/glutamyl-tRNA(Gln) amidotransferase subunit C: gatC.
- Glycine => Glycyl-tRNA(Gly). ATP + Glycine + tRNA(Gly) <=> AMP + Diphosphate + Glycyl-tRNA(Gly) (R03654, EC 6.1.1.14). Catalysed by glycyl-tRNA synthetase: I6J20_01210.
- L-Histidine => L-Histidyl-tRNA(His). ATP + L-Histidine + tRNA(His) <=> AMP + Diphosphate + L-Histidyl-tRNA(His) (R03655, EC 6.1.1.21). Catalysed by histidyl-tRNA synthetase: I6J20_03065.
- L-Isoleucine => L-Isoleucyl-tRNA(Ile). ATP + L-Isoleucine + tRNA(Ile) <=> AMP + Diphosphate + L-Isoleucyl-tRNA(Ile) (R03656, EC 6.1.1.5). Catalysed by isoleucyl-tRNA synthetase: I6J20_01805.
- L-Leucine => L-Leucyl-tRNA. ATP + L-Leucine + tRNA(Leu) <=> AMP + Diphosphate + L-Leucyl-tRNA (R03657, EC 6.1.1.4). Catalysed by leucyl-tRNA synthetase: I6J20_10165.
- L-Lysine => L-Lysyl-tRNA. ATP + L-Lysine + tRNA(Lys) <=> AMP + Diphosphate + L-Lysyl-tRNA (R03658, EC 6.1.1.6). Catalysed by lysyl-tRNA synthetase, class II: lysS (I6J20_11850).
- L-Methionine => L-Methionyl-tRNA. ATP + L-Methionine + tRNA(Met) <=> AMP + Diphosphate + L-Methionyl-tRNA (R03659, EC 6.1.1.10). Catalysed by methionyl-tRNA synthetase: I6J20_05785.
- L-Methionyl-tRNA + 10-Formyltetrahydrofolate <=> Tetrahydrofolate + N-Formylmethionyl-tRNA (R03940, EC 2.1.2.9). Catalysed by methionyl-tRNA formyltransferase: I6J20_03250.
- L-Phenylalanine => L-Phenylalanyl-tRNA(Phe). ATP + L-Phenylalanine + tRNA(Phe) <=> AMP + Diphosphate + L-Phenylalanyl-tRNA(Phe) (R03660, EC 6.1.1.20). Catalysed by phenylalanyl-tRNA synthetase alpha chain: pheS (I6J20_04180); phenylalanyl-tRNA synthetase beta chain: I6J20_04175.
- L-Proline => L-Prolyl-tRNA(Pro). ATP + L-Proline + tRNA(Pro) <=> AMP + Diphosphate + L-Prolyl-tRNA(Pro) (R03661, EC 6.1.1.15). Catalysed by prolyl-tRNA synthetase: I6J20_02310.
- L-Serine => L-Seryl-tRNA(Ser). ATP + L-Serine + tRNA(Ser) <=> AMP + Diphosphate + L-Seryl-tRNA(Ser) (R03662, EC 6.1.1.11). Catalysed by seryl-tRNA synthetase: serS (I6J20_10580).
- L-Threonine => L-Threonyl-tRNA(Thr). ATP + L-Threonine + tRNA(Thr) <=> AMP + Diphosphate + L-Threonyl-tRNA(Thr) (R03663, EC 6.1.1.3). Catalysed by threonyl-tRNA synthetase: I6J20_02945.
- L-Tryptophan => L-Tryptophanyl-tRNA(Trp). ATP + L-Tryptophan + tRNA(Trp) <=> AMP + Diphosphate + L-Tryptophanyl-tRNA(Trp) (R03664, EC 6.1.1.2). Catalysed by tryptophanyl-tRNA synthetase: trpS (I6J20_06875).
- L-Valine => L-Valyl-tRNA(Val). ATP + L-Valine + tRNA(Val) <=> AMP + Diphosphate + L-Valyl-tRNA(Val) (R03665, EC 6.1.1.9). Catalysed by valyl-tRNA synthetase: I6J20_00810.
- L-Aspartate => L-Aspartyl-tRNA(Asp). tRNA(Asp) + L-Aspartate + ATP <=> L-Aspartyl-tRNA(Asp) + Diphosphate + AMP (R05577, EC 6.1.1.12). Catalysed by aspartyl-tRNA synthetase: aspS (I6J20_03100).
- L-Glutamate => L-Glutamyl-tRNA(Glu). tRNA(Glu) + L-Glutamate + ATP <=> L-Glutamyl-tRNA(Glu) + Diphosphate + AMP (R05578, EC 6.1.1.17). Catalysed by glutamyl-tRNA synthetase: I6J20_04560, gluQRS (I6J20_08555).
- L-Serine => L-Seryl-tRNA(Sec). ATP + L-Serine + tRNA(Sec) <=> AMP + Diphosphate + L-Seryl-tRNA(Sec) (R08218, EC 6.1.1.11). Catalysed by seryl-tRNA synthetase: serS.

[Other genes on the map]
- I6J20_05815: tRNA-Ala [K14218]
- I6J20_00120: tRNA-Ala [K14218]
- I6J20_09855: tRNA-Ala [K14218]
- I6J20_08620: tRNA-Arg [K14219]
- I6J20_00480: tRNA-Arg [K14219]
- I6J20_05135: tRNA-Arg [K14219]
- I6J20_08605: tRNA-Arg [K14219]
- I6J20_06035: tRNA-Arg [K14219]
- I6J20_01260: tRNA-Asn [K14220]
- I6J20_12430: tRNA-Asp [K14221]
- I6J20_12425: tRNA-Asp [K14221]
- I6J20_02925: tRNA-Cys [K14222]
- I6J20_05690: tRNA-Gln [K14223]
- I6J20_04555: tRNA-Gln [K14223]
- I6J20_04550: tRNA-Glu [K14224]
- I6J20_04470: tRNA-Glu [K14224]
- I6J20_12420: tRNA-Glu [K14224]
- I6J20_00755: tRNA-Gly [K14225]
- I6J20_11230: tRNA-Gly [K14225]
- I6J20_02910: tRNA-Gly [K14225]
- I6J20_02920: tRNA-Gly [K14225]
- I6J20_00385: tRNA-His [K14226]
- I6J20_09860: tRNA-Ile [K14227]
- I6J20_09150: tRNA-Leu [K14228]
- I6J20_04305: tRNA-Leu [K14228]
- I6J20_00275: tRNA-Leu [K14228]
- I6J20_05640: tRNA-Leu [K14228]
- I6J20_03590: tRNA-Leu [K14228]
- I6J20_12410: tRNA-Lys [K14229]
- I6J20_00360: tRNA-Lys [K14229]
- I6J20_00355: tRNA-Lys [K14229]
- I6J20_07620: tRNA-Met [K14230]
- I6J20_06430: tRNA-Met [K14230]
- I6J20_01255: tRNA-Ile [K14230]
- I6J20_12435: tRNA-Phe [K14231]
- I6J20_03950: tRNA-Pro [K14232]
- I6J20_00760: tRNA-Pro [K14232]
- I6J20_08250: tRNA-Pro [K14232]
- I6J20_08635: tRNA-Ser [K14233]
- I6J20_08625: tRNA-Ser [K14233]
- I6J20_08515: tRNA-Ser [K14233]
- I6J20_08580: tRNA-Ser [K14233]
- I6J20_07625: tRNA-Thr [K14234]
- I6J20_08070: tRNA-Thr [K14234]
- I6J20_12180: tRNA-Thr [K14234]
- I6J20_07615: tRNA-Trp [K14235]
- I6J20_07640: tRNA-Tyr [K14236]
- I6J20_01310: tRNA-Val [K14237]
- I6J20_02905: tRNA-Val [K14237]
- I6J20_02915: tRNA-Val [K14237]

The pathway described above: Aminoacyl-tRNA biosynthesis - Corynebacterium glucuronolyticum
KEGG pathway cglu00970
Class: Genetic Information Processing > Translation
